A KEGG organism pathway
Organism: Natronorubrum daqingense (Prokaryotes > Archaea > Methanobacteriota > Natronorubrum)
Derived from the reference map by orthology, which does not show that the pathway is active here.

Reaction sequence 1 (genes listed for only part of it):
1. Acetyl-CoA <=> Acetoacetyl-CoA. 2 Acetyl-CoA <=> CoA + Acetoacetyl-CoA (R00238, EC 2.3.1.9). Catalysed by acetyl-CoA C-acetyltransferase: BB347_01335, BB347_04515, BB347_05310, BB347_11390, BB347_11570, BB347_14565.
2. Acetoacetyl-CoA + Acetyl-CoA => (S)-3-Hydroxy-3-methylglutaryl-CoA. (S)-3-Hydroxy-3-methylglutaryl-CoA + CoA <=> Acetyl-CoA + H2O + Acetoacetyl-CoA (R01978, EC 2.3.3.10). Catalysed by hydroxymethylglutaryl-CoA synthase: BB347_05305, BB347_06890, BB347_11580.
3. (S)-3-Hydroxy-3-methylglutaryl-CoA => Acetoacetate + Acetyl-CoA. Reaction R01360. No gene is listed for this step.
4. Acetoacetate <=> (R)-3-Hydroxybutanoate. (R)-3-Hydroxybutanoate + NAD+ <=> Acetoacetate + NADH + H+ (R01361, EC 1.1.1.30). Catalysed by 3-hydroxybutyrate dehydrogenase: BB347_02440.
5. From the product of step 3: Acetoacetate => Acetone. Reaction R01366. No gene is listed for this step.

Further reactions:
  4-Aminobutanoate <=> Succinate semialdehyde. 4-Aminobutanoate + 2-Oxoglutarate <=> Succinate semialdehyde + L-Glutamate (R01648, EC 2.6.1.19). Catalysed by 4-aminobutyrate aminotransferase: BB347_08945; 4-aminobutyrate aminotransferase / (S)-3-amino-2-methylpropionate transaminase / 5-aminovalerate transaminase: BB347_07365.
  Succinate <=> Fumarate. Quinone + Succinate <=> Hydroquinone + Fumarate (R02164, EC 1.3.5.1). Catalysed by succinate dehydrogenase flavoprotein subunit: BB347_01745; succinate dehydrogenase iron-sulfur subunit: BB347_01740; succinate dehydrogenase cytochrome b subunit: BB347_01730; succinate dehydrogenase membrane anchor subunit: BB347_01735.
  Pyruvate => (S)-2-Acetolactate. (S)-2-Acetolactate + CO2 <=> 2 Pyruvate (R00226, EC 2.2.1.6). Catalysed by acetolactate synthase I/II/III large subunit: BB347_09495, BB347_14475, BB347_14685; acetolactate synthase I/III small subunit: BB347_09490.
  Pyruvate => Acetyl-CoA. 2 Reduced ferredoxin + Acetyl-CoA + CO2 + 2 H+ <=> 2 Oxidized ferredoxin + Pyruvate + CoA (R01196, EC 1.2.7.1, 1.2.7.11). Catalysed by pyruvate ferredoxin oxidoreductase alpha subunit: BB347_01985; pyruvate ferredoxin oxidoreductase beta subunit: BB347_01980; 2-oxoglutarate/2-oxoacid ferredoxin oxidoreductase subunit alpha: BB347_05920; 2-oxoglutarate/2-oxoacid ferredoxin oxidoreductase subunit beta: BB347_05925.
  Crotonoyl-CoA <=> (S)-3-Hydroxybutanoyl-CoA. (S)-3-Hydroxybutanoyl-CoA <=> Crotonoyl-CoA + H2O (R03026, EC 4.2.1.150). Catalysed by short-chain-enoyl-CoA hydratase: BB347_11400, BB347_14525, BB347_14695.
  (S)-3-Hydroxybutanoyl-CoA <=> Acetoacetyl-CoA. (S)-3-Hydroxybutanoyl-CoA + NADP+ <=> Acetoacetyl-CoA + NADPH + H+ (R01976, EC 1.1.1.157). Catalysed by 3-hydroxybutyryl-CoA dehydrogenase: BB347_02725, BB347_11320.
  (R)-3-Hydroxybutanoyl-CoA <=> Crotonoyl-CoA. (R)-3-Hydroxybutanoyl-CoA <=> Crotonoyl-CoA + H2O (R03027, EC 4.2.1.55). Catalysed by 3-hydroxybutyryl-CoA dehydratase: BB347_07990.
  (R)-3-Hydroxybutanoyl-CoA <=> Poly-beta-hydroxybutyrate. n (R)-3-Hydroxybutanoyl-CoA <=> Poly-beta-hydroxybutyrate + n CoA (R04254, EC 2.3.1.304). Catalysed by poly[(R)-3-hydroxyalkanoate] polymerase subunit PhaC: BB347_08010; poly[(R)-3-hydroxyalkanoate] polymerase subunit PhaE: BB347_08005.
  2-Hydroxyglutarate <=> 2-Hydroxyglutaryl-CoA. Acetyl-CoA + 2-Hydroxyglutarate <=> Acetate + 2-Hydroxyglutaryl-CoA (R04000, EC 2.8.3.12). Catalysed by glutaconate CoA-transferase, subunit A: BB347_14480, BB347_14665; glutaconate CoA-transferase, subunit B: BB347_14485.
  Succinyl-CoA <=> Succinate. Succinyl-CoA + Acetate <=> Acetyl-CoA + Succinate (R10343, EC 2.8.3.18). Catalysed by succinyl-CoA:acetate CoA-transferase: BB347_13350.

Name of this pathway: Butanoate metabolism - Natronorubrum daqingense
KEGG pathway hda00650
Class: Metabolism > Carbohydrate metabolism
